Glutamine biosynthesis in Isoalcanivorax pacificus W11-5

Genome GCF_000299335.2 (Gammaproteobacteria); 6 of 6 orthologous groups present.

- GdhA, Glutamate dehydrogenase (COG0334; EC 1.4.1.2;EC 1.4.1.4): S7S_RS18530 (WP_008734435.1, 448 aa)
  L-glutamate + NAD(+) + H2O = 2-oxoglutarate + NH4(+) + NADH + H(+); L-glutamate + NADP(+) + H2O = 2-oxoglutarate + NH4(+) + NADPH + H(+)
- GlnA, Glutamine synthetase (COG0174; EC 6.3.1.2): S7S_RS01555 (WP_008736321.1, 468 aa), S7S_RS12285 (WP_008736710.1, 452 aa)
  L-glutamate + NH4(+) + ATP = L-glutamine + ADP + phosphate + H(+)
- GltB1, Glutamate synthase domain 1 (COG0067; EC 1.4.1.13): S7S_RS01725 (WP_041025870.1, 1487 aa)
  2 L-glutamate + NADP(+) = L-glutamine + 2-oxoglutarate + NADPH + H(+)
- GltB2, Glutamate synthase domain 2 (COG0069; EC 1.4.1.13): S7S_RS01725 (WP_041025870.1, 1487 aa), S7S_RS09550 (WP_008735551.1, 529 aa)
  2 L-glutamate + NADP(+) = L-glutamine + 2-oxoglutarate + NADPH + H(+)
- GltB3, Glutamate synthase domain 3 (COG0070; EC 1.4.1.13): S7S_RS01725 (WP_041025870.1, 1487 aa)
  2 L-glutamate + NADP(+) = L-glutamine + 2-oxoglutarate + NADPH + H(+)
- GltD, NADPH-dependent glutamate synthase small chain (COG0493; EC 1.4.1.13): S7S_RS01730 (WP_041025871.1, 473 aa), S7S_RS13160 (WP_008738584.1, 678 aa)
  2 L-glutamate + NADP(+) = L-glutamine + 2-oxoglutarate + NADPH + H(+)
